A KEGG organism pathway
Organism: Limibacterium fermenti (Prokaryotes > Bacteria > Bacteroidota > Limibacterium)
Derived from the reference map by orthology, which does not show that the pathway is active here.
Only part of this genome's gene assignments is listed here.

[Reactions]
- Selenohomocysteine => L-Selenomethionine. Selenohomocysteine + 5-Methyltetrahydropteroyltri-L-glutamate <=> L-Selenomethionine + Tetrahydropteroyltri-L-glutamate (R09365, EC 2.1.1.13). Catalysed by 5-methyltetrahydrofolate--homocysteine methyltransferase: metH (ABNK31_04200).
- L-Selenomethionine => Selenomethionyl-tRNA(Met). ATP + L-Selenomethionine + tRNA(Met) <=> AMP + Diphosphate + Selenomethionyl-tRNA(Met) (R04773, EC 6.1.1.10). Catalysed by methionyl-tRNA synthetase: metG (ABNK31_03990).
- Selenite => Hydrogen selenide. Hydrogen selenide + 3 NADP+ + 3 H2O <=> Selenite + 3 NADPH + 5 H+ (R03596, EC 1.8.1.9). Catalysed by thioredoxin reductase (NADPH): trxB (ABNK31_12385).
- Methylselenic acid => Methaneselenol. 2 NADPH + 2 H+ + Methylselenic acid <=> 2 NADP+ + 2 H2O + Methaneselenol (R09372, EC 1.8.1.9). Catalysed by thioredoxin reductase (NADPH): trxB.

This pathway is Selenocompound metabolism - Limibacterium fermenti.
KEGG pathway lfg00450
Class: Metabolism > Metabolism of other amino acids
